# AT4G01280 targets

Organism: Arabidopsis thaliana
Source: PlantRegMap

Targets with a motif in open or footprinted chromatin (377):
FBS1, BBX28, ABCI8, AT1G73620, AT5G12270, AT1G17940, SNC1, AT4G33870, AT4G34950, AT5G62910, AT5G03480, AT2G28080, NIG, GB2, RUXF, AT3G57440, SCRL18, AT4G33625, AT3G59110, AT4G29610, AT2G37520, RLP54, AT5G17070, A/N-InvC, AT5G09450,
PUB43, AT4G17140, AT4G30090, AT2G21380, AT3G55890, AT5G54970, AT3G04540, AT1G19880, WIN1, AT5G49760, LOX3, AT5G64400, ACD32.1, SK18, CRY2, APC1, CYSB, JMJD5, AT3G58676, PKT3, CBF4, UVR8, NYC1, AT3G56050, AT5G40500,
TRM26, AT5G17460, UPF3, GAI, CYP709B3, AT5G56260, AT5G04750, WRKY23, AT2G04700, DAG1, DRH1, AT5G59130, MT2A, AT5G15700, BBX29, AT4G33980, AT2G36090, Fes1B, AT3G10185, AT5G15980, AT1G69587, IQD28, AT3G60910, PES1, ATHM2,
AT3G16560, TMK1, AT1G26940, TRX-M4, AT1G15480, AT5G22450, AT4G31270, MGP2, FBH4, RCI2A, AT1G19400, AT2G29320, MIF2, AT4G37480, RSH1, AT3G11850, AT4G19190, FIP1, AT5G23550, ECT6, AT1G75710, AT1G19450, AT4G26130, AT4G08540, STO,
AT5G22270, AT5G44080, AT3G04550, G6PD5, AT3G44280, AT1G71370, AT3G53990, AT3G13310, AT4G17765, AT1G68820, AT3G57170, AT1G70820, AT1G77525, AT2G38550, RK3, AT2G40081, AT1G53039, AT1G74460, AT2G02440, VAMP713, AT3G23570, AT4G37220, AT5G25240, AT1G32700, AT1G54410,
AT3G55070, PEN3, RS40, BPC6, CXXS1, AT3G10020, AT4G12590, DAG2, AT3G17250, GR-RBP2, ADF5, AT1G75800, MEE14, AT2G39950, EYE, HVA22A, CPSF73-II, HSFA2, AT5G01050, AT1G54217, HCAR, AT1G01500, LCBK1, AT1G73940, AT5G62300,
AT1G49490, TUB9, MPK7, AT5G42420, AT5G53920, AT5G49120, ABCD1, AT5G17000, ACR12, MYB73, AT4G10820, AT5G46710, MIR858a, SK13, AT1G64760, AT3G06145, PRH75, AT5G51440, AT4G38380, NUC-L1, NAKR1, AT3G07030, AT3G49370, AT1G06470, AT5G62210,
AT3G12640, AT1G19740, AT1G52200, PBL1, AT4G33920, AT1G26797, AT4G02340, CYP705A25, PANK2, ACR4, UAP56a, emb1688, AT4G17150, AT5G64550, HDA2, AT3G14200, AT4G05370, COL9, AT1G56300, EPR1, AT5G24210, AT1G77020, AT4G39270, AT2G46170, AT5G06660,
CCR1, FLC, AT3G56720, AT5G62360, CYCJ18, AT3G62560, AT5G10060, CYP71B26, AT2G33830, AT5G38290, RLP42, GPT2, AT2G25190, AT4G15770, AT5G62440, AT4G31620, AT1G01320, AT1G11660, TDR1, AT4G12900, AT5G61950, NIMIN1, AT3G58540, AT1G12180, AT5G22920,
RIBA2, AT2G37585, ALL1, AT5G02580, AT3G05130, KNAT5, WRKY11, HSFA8, AT5G40810, HA1, FER3, SPL12, AT5G53420, EMB1968, RIP5, AT1G67450, NAC046, AT2G30600, ERD4, CCL, AT3G47800, AT2G16365, AT1G53450, AT5G64552, DPE2,
AT2G16990, PRR5, AT2G33390, HSC70-1, PYL10, AT2G34990, AT1G55210, ATMS1, FLA10, BLH7, AT4G17370, UMAMIT38, AT5G40180, AT1G26916, EXO70H3, AT1G62045, AT2G15950, AT1G08032, AT1G19650, SEX1, VDAC3, AtSPO22, LCR75, AT5G61920, AT4G10200,
AT4G25835, TPK1, HVA22F, AT4G08850, AT1G54020, AT4G12600, GA2, AT4G15450, XGD1, CYP76C1, AT1G57980, AT1G72110, ZIM, XT1, FKF1, AT3G28370, AT2G35820, VPS2.1, ftsh4, TUB4, WCRKC1, CBR, AIF1, AT1G26920, MYB28,
TRANS11, AT2G06040, AT4G17360, AT1G76590, DHS1, OTP84, AT2G22080, AT2G29970, PRR9, PHS1, RD22, ALMT9, PIP5K9, SNRK2.3, AT4G12760, AT2G42520, AT5G64395, GATL7, AT4G33467, FAMT, AT3G62710, AT2G02750, AT3G09540, TKI1, AT3G06410,
KIN2, AT1G76170, AT2G42365, AT5G04250, RNR2A, AT1G27470, AT2G22955, MTO3, AT1G71000, AT4G27700, AT2G46490, AT1G08035, SMO2-1, AT4G11000, AT1G44835, CIPK8, SCPL45, AT1G69572, AT3G51450, TAP38, RGXT3, CAT3, PDC2, YUC2, AT5G26731,
ATTRX4, MBF1B, UBC2, AT4G17670, BBX8, AT1G72890, AT3G03440, DFL2, AT1G33970, GRP7, BPC2, AT1G60580, AT5G57565, AT1G72120, AT4G12750, NPQ6, AT2G01720, AT2G28360, SBH1, RSH3, AT4G23610, AT5G14970, AT3G09550, E13L3, AT5G01880,
SNC4, AT2G15960
